NAD(+) biosynthesis in Spiroplasma apis B31

Class: Cofactor biosynthesis. Proteins placed by automatic annotation (unreviewed entries).

Sub-pathway: nicotinate D-ribonucleotide from nicotinate
Step 1 of 1: nicotinate phosphoribosyltransferase (EC 6.3.4.21); nicotinate-nucleotide diphosphorylase (carboxylating) (EC 2.4.2.19). Genes: pncB (SAPIS_v1c08720, V5RJ34)
  5-phospho-alpha-D-ribose 1-diphosphate + nicotinate + ATP + H2O = nicotinate beta-D-ribonucleotide + ADP + phosphate + diphosphate [RHEA:36163]
  nicotinate beta-D-ribonucleotide + CO2 + diphosphate = quinolinate + 5-phospho-alpha-D-ribose 1-diphosphate + 2 H(+) [RHEA:12733]

Sub-pathway: deamido-NAD(+) from nicotinate D-ribonucleotide
Step 1 of 1: nicotinate-nucleotide adenylyltransferase (EC 2.7.7.18); bis(5'-nucleosyl)-tetraphosphatase (symmetrical) (EC 3.6.1.41). Genes: nadD (SAPIS_v1c06850, V5RL55)
  nicotinate beta-D-ribonucleotide + ATP + H(+) = deamido-NAD(+) + diphosphate [RHEA:22860]
  P(1),P(4)-bis(5'-adenosyl) tetraphosphate + H2O = 2 ADP + 2 H(+) [RHEA:24252]

Sub-pathway: NAD(+) from deamido-NAD(+) (ammonia route)
Step 1 of 1: NAD(+) synthase (EC 6.3.1.5). Genes: nadE (SAPIS_v1c03390, V5RK58)
  deamido-NAD(+) + NH4(+) + ATP = AMP + diphosphate + NAD(+) + H(+) [RHEA:21188]
